RNA processing > RNA surveillance > mRNA deadenylation-dependent decay > mRNA decapping complex > hydrolase component DCP2
Physcomitrium patens, MapMan bin assignment (PLAZA 5.0)

Identifier: 16.4.2.2.2
Parent bin: RNA processing > RNA surveillance > mRNA deadenylation-dependent decay > mRNA decapping complex

Genes assigned to this bin (3):
- LOC112287997 (mRNA-decapping enzyme subunit 2)
- LOC112294155 (mRNA-decapping enzyme subunit 2)
- LOC141044370 (mRNA-decapping enzyme subunit 2 pseudogene)
